Organism: Galemys pyrenaicus. Proteins placed by automatic annotation (unreviewed entries).

Sub-pathway: GMP from XMP (L-Gln route)
Step 1 of 1: GMP synthase (glutamine-hydrolyzing) (EC 6.3.5.2). Genes: J0S82_007059 (A0A8J6DLF7)
  XMP + L-glutamine + ATP + H2O = GMP + L-glutamate + AMP + diphosphate + 2 H(+) [RHEA:11680]

Pathway: GMP biosynthesis (purine metabolism) in Galemys pyrenaicus.
